L-alanine degradation via transaminase pathway in Aspergillus bombycis

Class: Amino-acid degradation. Proteins placed by automatic annotation (unreviewed entries).

Other members. Genes: ABOM_000948 (A0A1F8AFL2)
